# CALCR
Organism: Ovis aries

Ligands in cell-cell communication lists:
ADM: listed by ConnectomeDB2025; inferred from the human pair; PMID 12565884
ENSOARG00020007716: listed by ConnectomeDB2025; inferred from the human pair; PMID 15692146
MBL2: listed by ConnectomeDB2025; inferred from the human pair; PMID 11560994